Amino acid biosynthesis

Organism: Oryza rufipogon
Source: Plant Reactome R-ORU-5655122; GO: amino acid biosynthetic process (GO:0008652)

Inferred computationally, by protein orthology, from the curated rice pathway; names of forms and residue numbers follow that pathway's proteins.

Part of: Amino acid metabolism
Sub-pathways:
- Alanine biosynthesis III
- Beta-alanine biosynthesis I
- Beta-alanine biosynthesis II
- Beta-alanine biosynthesis III
- Arginine biosynthesis
- Arginine biosynthesis II (acetyl cycle)
- Arginine degradation
- Asparagine biosynthesis
- Asparagine biosynthesis III
- Aspartate biosynthesis I
- Canavanine biosynthesis
- Citrulline biosynthesis
- Cysteine biosynthesis I
- Glutamate biosynthesis I
- Glutamate biosynthesis IV
- Glutamate biosynthesis V
- Glutamine biosynthesis I
- Glycine biosynthesis I
- Histidine biosynthesis I
- Homocysteine biosynthesis
- Homoserine biosynthesis
- Isoleucine biosynthesis from threonine
- Leucine biosynthesis
- Lysine biosynthesis I
- Lysine biosynthesis II
- Lysine biosynthesis VI
- Methionine biosynthesis II
- Ornithine biosynthesis
- Phenylalanine biosynthesis I
- Tryptophan biosynthesis
- Proline biosynthesis I
- Proline biosynthesis V (from arginine)
- Threonine biosynthesis from homoserine
- Valine biosynthesis
- Chorismate biosynthesis
- Glycine betaine biosynthesis III

Members (sub-pathways included) (166): ORUFI01G04030, ORUFI01G04060, ORUFI01G09160, ORUFI01G12110, ORUFI01G12150, ORUFI01G26780, ORUFI01G27720, ORUFI01G29710, ORUFI01G30410, ORUFI01G31520, ORUFI01G32270, ORUFI01G34940, ORUFI01G35210, ORUFI01G37790, ORUFI01G42160, ORUFI01G46000, ORUFI01G47310, ORUFI01G49430, ORUFI02G01960, ORUFI02G02480, ORUFI02G05570, ORUFI02G06260, ORUFI02G10060, ORUFI02G11560, ORUFI02G12050, ORUFI02G13550, ORUFI02G13570, ORUFI02G15460, ORUFI02G15630, ORUFI02G18810, ORUFI02G21290, ORUFI02G23960, ORUFI02G24450, ORUFI02G25020, ORUFI02G27870, ORUFI02G28030, ORUFI02G29870, ORUFI02G30120, ORUFI02G31030, ORUFI02G31160, ORUFI02G31240, ORUFI02G31320, ORUFI02G33310, ORUFI02G33400, ORUFI02G34240, ORUFI02G37510, ORUFI03G01100, ORUFI03G01210, ORUFI03G01790, ORUFI03G02460, ORUFI03G02470, ORUFI03G02640, ORUFI03G06090, ORUFI03G06830, ORUFI03G08850, ORUFI03G09030, ORUFI03G10540, ORUFI03G11280, ORUFI03G11930, ORUFI03G12540, ORUFI03G13290, ORUFI03G13820, ORUFI03G14190, ORUFI03G14280, ORUFI03G14780, ORUFI03G20630, ORUFI03G23060, ORUFI03G27080, ORUFI03G28450, ORUFI03G33070, ORUFI03G33090, ORUFI03G33420, ORUFI03G34760, ORUFI03G34850, ORUFI03G35510, ORUFI03G36420, ORUFI03G38100, ORUFI03G38980, ORUFI03G41260, ORUFI03G42850, ORUFI04G00340, ORUFI04G01920, ORUFI04G06250, ORUFI04G11730, ORUFI04G12770, ORUFI04G16510, ORUFI04G16580, ORUFI04G17510, ORUFI04G18110, ORUFI04G21850, ORUFI04G22460, ORUFI04G23020, ORUFI04G24090, ORUFI04G27040, ORUFI04G27490, ORUFI04G28560, ORUFI04G29820, ORUFI05G02150, ORUFI05G18610, ORUFI05G20150, ORUFI05G21030, ORUFI05G25420, ORUFI05G25600, ORUFI05G26580, ORUFI05G27020, ORUFI05G27290, ORUFI05G28520, ORUFI06G02120, ORUFI06G05030, ORUFI06G08290, ORUFI06G10610, ORUFI06G14510, ORUFI06G14840, ORUFI06G18950, ORUFI06G23410, ORUFI06G25820, ORUFI07G03060, ORUFI07G05050, ORUFI07G05820, ORUFI07G11180, ORUFI07G13580, ORUFI07G14830, ORUFI07G16470, ORUFI07G20170, ORUFI07G23240, ORUFI07G23710, ORUFI07G25960, ORUFI07G28260, ORUFI07G28380, ORUFI08G01850, ORUFI08G02500, ORUFI08G05870, ORUFI08G08800, ORUFI08G12780, ORUFI08G17040, ORUFI08G18110, ORUFI08G20730, ORUFI08G25620, ORUFI08G26040, ORUFI09G02670, ORUFI09G04790, ORUFI09G06940, ORUFI09G08340, ORUFI09G12570, ORUFI09G19430, ORUFI09G21470, ORUFI10G10970, ORUFI10G15220, ORUFI10G17290, ORUFI10G19020, ORUFI10G19990, ORUFI10G20070, ORUFI10G20890, ORUFI11G01580, ORUFI11G02570, ORUFI11G09020, ORUFI11G11170, ORUFI11G17870, ORUFI11G20660, ORUFI11G22960, ORUFI12G02680, ORUFI12G07680, ORUFI12G09870, ORUFI12G18610, ORUFI12G20390, ORUFI12G21650